AMP biosynthesis via de novo pathway in Glutamicibacter creatinolyticus

Class: Purine metabolism. Proteins placed by automatic annotation (unreviewed entries).

Sub-pathway: AMP from IMP
Step 1 of 2: adenylosuccinate synthase (EC 6.3.4.4). Genes: purA (GcLGCM259_0202, A0A5B7WPF6)
  IMP + L-aspartate + GTP = N(6)-(1,2-dicarboxyethyl)-AMP + GDP + phosphate + 2 H(+) [RHEA:15753]
Step 2 of 2: adenylosuccinate lyase (EC 4.3.2.2). Genes: purB (GcLGCM259_2525, A0A5B7WWF2)
  (2S)-2-[5-amino-1-(5-phospho-beta-D-ribosyl)imidazole-4-carboxamido]succinate = 5-amino-1-(5-phospho-beta-D-ribosyl)imidazole-4-carboxamide + fumarate [RHEA:23920]
  N(6)-(1,2-dicarboxyethyl)-AMP = fumarate + AMP [RHEA:16853]
